Riboflavin metabolism - Spirosoma montaniterrae
KEGG pathway smon00740
Organism: Spirosoma montaniterrae (Prokaryotes > Bacteria > Bacteroidota > Spirosoma)
The steps and any description are KEGG's general ones. This genome's genes are matched to them by orthology.
Class: Metabolism > Metabolism of cofactors and vitamins

[Riboflavin biosynthesis, plants and bacteria, GTP => riboflavin/FMN/FAD (module M00125, partly present)]
1) GTP => 2,5-Diamino-6-(5-phospho-D-ribosylamino)pyrimidin-4(3H)-one. GTP + 4 H2O <=> Formate + 2,5-Diamino-6-(5-phospho-D-ribosylamino)pyrimidin-4(3H)-one + 2 Orthophosphate (R00425, EC 3.5.4.25). Catalysed by 3,4-dihydroxy 2-butanone 4-phosphate synthase / GTP cyclohydrolase II: AWR27_00960.
2) 2,5-Diamino-6-(5-phospho-D-ribosylamino)pyrimidin-4(3H)-one => 5-Amino-6-(5'-phosphoribosylamino)uracil. 2,5-Diamino-6-(5-phospho-D-ribosylamino)pyrimidin-4(3H)-one + H2O <=> 5-Amino-6-(5'-phosphoribosylamino)uracil + Ammonia (R03459, EC 3.5.4.26). Catalysed by diaminohydroxyphosphoribosylaminopyrimidine deaminase / 5-amino-6-(5-phosphoribosylamino)uracil reductase: AWR27_10500.
3) 5-Amino-6-(5'-phosphoribosylamino)uracil => 5-Amino-6-(5'-phospho-D-ribitylamino)uracil. 5-Amino-6-(5'-phospho-D-ribitylamino)uracil + NADP+ <=> 5-Amino-6-(5'-phosphoribosylamino)uracil + NADPH + H+ (R03458, EC 1.1.1.193). Catalysed by diaminohydroxyphosphoribosylaminopyrimidine deaminase / 5-amino-6-(5-phosphoribosylamino)uracil reductase: AWR27_10500.
4) 5-Amino-6-(5'-phospho-D-ribitylamino)uracil => 5-Amino-6-(1-D-ribitylamino)uracil. Reaction R07280. No gene is listed for this step.
5) New starting compound: D-Ribulose 5-phosphate => L-3,4-Dihydroxybutan-2-one 4-phosphate. D-Ribulose 5-phosphate <=> L-3,4-Dihydroxybutan-2-one 4-phosphate + Formate (R07281, EC 4.1.99.12). Catalysed by 3,4-dihydroxy 2-butanone 4-phosphate synthase / GTP cyclohydrolase II: AWR27_00960.
6) 5-Amino-6-(1-D-ribitylamino)uracil + L-3,4-Dihydroxybutan-2-one 4-phosphate => 6,7-Dimethyl-8-(D-ribityl)lumazine. 5-Amino-6-(1-D-ribitylamino)uracil + L-3,4-Dihydroxybutan-2-one 4-phosphate <=> 6,7-Dimethyl-8-(D-ribityl)lumazine + 2 H2O + Orthophosphate (R04457, EC 2.5.1.78). Catalysed by 6,7-dimethyl-8-ribityllumazine synthase: AWR27_21900.
7) 6,7-Dimethyl-8-(D-ribityl)lumazine => Riboflavin. 2 6,7-Dimethyl-8-(D-ribityl)lumazine <=> Riboflavin + 5-Amino-6-(1-D-ribitylamino)uracil (R00066, EC 2.5.1.9). Catalysed by riboflavin synthase: AWR27_14045.
8) Riboflavin => FMN. ATP + Riboflavin <=> ADP + FMN (R00549, EC 2.7.1.26). Catalysed by riboflavin kinase / FMN adenylyltransferase: AWR27_06535.
9) FMN => FAD. ATP + FMN <=> Diphosphate + FAD (R00161, EC 2.7.7.2). Catalysed by riboflavin kinase / FMN adenylyltransferase: AWR27_06535.
